L-leucine biosynthesis in Mycobacterium numidiamassiliense

Class: Amino-acid biosynthesis. Proteins placed by automatic annotation (unreviewed entries).

Sub-pathway: L-leucine from 3-methyl-2-oxobutanoate
Step 2 of 4: 3-isopropylmalate dehydratase (EC 4.2.1.33). Genes: leuC (MNAB215_82, A0A2U3P2C5), leuD (MNAB215_81, A0A2U3P2E3)
  (2R,3S)-3-isopropylmalate = (2S)-2-isopropylmalate [RHEA:32287]
Step 4 of 4: branched-chain-amino-acid transaminase (EC 2.6.1.42). Genes: MNAB215_4388 (A0A2U3PEJ8)
  L-valine + 2-oxoglutarate = 3-methyl-2-oxobutanoate + L-glutamate [RHEA:24813]
  L-leucine + 2-oxoglutarate = 4-methyl-2-oxopentanoate + L-glutamate [RHEA:18321]
  L-isoleucine + 2-oxoglutarate = (S)-3-methyl-2-oxopentanoate + L-glutamate [RHEA:24801]
